A KEGG organism pathway
Organism: Cruoricaptor ignavus (Prokaryotes > Bacteria > Bacteroidota > Cruoricaptor)
Genes are placed on KEGG's reference pathway by orthology. The organism may not use every step.
Only part of this genome's gene assignments is listed here.

Genes:
  IMZ16_01460: NADP-dependent isocitrate dehydrogenase [K00031; EC 1.1.1.42]
  IMZ16_00715: mevalonate kinase [K00869; EC 2.7.1.36]
  IMZ16_06195: hypothetical protein [K01640; EC 4.1.3.4]
  IMZ16_02470: long-chain fatty acid--CoA ligase [K01897; EC 6.2.1.3]
  IMZ16_02475: long-chain fatty acid--CoA ligase [K01897; EC 6.2.1.3]
  IMZ16_09355: long-chain fatty acid--CoA ligase [K01897; EC 6.2.1.3]
  IMZ16_02730: catalase [K03781; EC 1.11.1.6]
  IMZ16_05640: catalase [K03781; EC 1.11.1.6]
  IMZ16_06190: superoxide dismutase [K04564; EC 1.15.1.1]
  IMZ16_06440: superoxide dismutase family protein [K04565; EC 1.15.1.1]

Name of this pathway: Peroxisome - Cruoricaptor ignavus
KEGG pathway civ04146
Class: Cellular Processes > Transport and catabolism
